# Biofilm formation - Vibrio cholerae - Vibrio gazogenes
KEGG pathway vga05111
Organism: Vibrio gazogenes (Prokaryotes > Bacteria > other Gammaproteobacteria > Vibrio)
The steps and any description are KEGG's general ones. This genome's genes are matched to them by orthology.
Class: Cellular Processes > Cellular community - prokaryotes

Interactions and regulation (reference wiring, genes placed by orthology)
Key: -> activation, -| inhibition, => induced expression, =| repressed expression, --- binding, -+- dissociation, ..> indirect effect, -/- lost interaction, ... state change.
BSQ33_04125 [flrA] => BSQ33_04120 [flrB]; BSQ33_04115 [flrC]; BSQ33_03820 [fliA]
BSQ33_04120 [flrB] -> BSQ33_04115 [flrC] (phosphorylation)
BSQ33_10910 [rpoN] -| BSQ33_05680 [rpoS]
BSQ33_05680 [rpoS] =| BSQ33_13935 [luxO]
BSQ33_05680 [rpoS] => BSQ33_11585 [hapR]
BSQ33_11585 [hapR] =| BSQ33_10265 [aphA]
BSQ33_11585 [hapR] => BSQ33_18790 [hap]
BSQ33_11360 [barA] -> BSQ33_00160 [uvrY] (phosphorylation)
BSQ33_05535 [csrA] -> BSQ33_13935 [luxO] (indirect effect)
the complex of BSQ33_13765 [toxR] + BSQ33_13760 [toxS] => BSQ33_11785 [ompU]/BSQ33_03205 [ompU]
the complex of BSQ33_13765 [toxR] + BSQ33_13760 [toxS] =| BSQ33_14320 [ompT]
the complex of BSQ33_16810 [luxP] + BSQ33_16815 [luxQ] -> BSQ33_02960 [luxU]/BSQ33_13940 [luxU] (phosphorylation)
BSQ33_02960 [luxU]/BSQ33_13940 [luxU] -> BSQ33_13935 [luxO] (phosphorylation)
BSQ33_05465 [luxS] is linked to BSQ33_16815 [luxQ] via AI-2
BSQ33_13680 [crr]/BSQ33_14250 [ptsG] -> BSQ33_08245 [cyaA]
BSQ33_08245 [cyaA] is linked to BSQ33_10500 [crp] via 3',5'-Cyclic AMP
BSQ33_10500 [crp] -> BSQ33_16500 [cqsA] (indirect effect)
BSQ33_10500 [crp] -| BSQ33_07435 [fis]; BSQ33_12075 [vpsR] (indirect effect)
BSQ33_12075 [vpsR] => BSQ33_10265 [aphA]; BSQ33_03345 [cysE] group (BSQ33_03345 [cysE], BSQ33_11960 [cysE], BSQ33_10260 [cysE], BSQ33_11915 [wcaJ], BSQ33_11920 [vpsN], BSQ33_11925 [exoP], BSQ33_11935 [vpsQ]); BSQ33_07640 [gspC] group (BSQ33_07640 [gspC], BSQ33_07635 [gspD], BSQ33_07630 [gspE], BSQ33_07625 [gspF], BSQ33_07620 [gspG], BSQ33_07615 [gspH], BSQ33_07610 [gspI], BSQ33_07605 [gspJ], BSQ33_07600 [gspK], BSQ33_07595 [gspL], BSQ33_07590 [gspM], BSQ33_07585 [gspN])
BSQ33_16500 [cqsA] is linked to BSQ33_16505 [cqsS] via CAI-1
BSQ33_16505 [cqsS] -> BSQ33_02960 [luxU]/BSQ33_13940 [luxU] (phosphorylation)

Genes
BSQ33_05465: S-ribosylhomocysteine lyase [K07173; EC 4.4.1.21]
BSQ33_16815: ATPase [K10909; EC 2.7.13.3, 3.1.3.-]
BSQ33_16810: ABC transporter substrate-binding protein [K10910]
BSQ33_16500: CAI-1 autoinducer synthase [K10915; EC 2.3.-.-]
BSQ33_16505: hybrid sensor histidine kinase/response regulator [K10916; EC 2.7.13.3, 3.1.3.-]
BSQ33_02960: hypothetical protein [K10911]
BSQ33_13940: phosphorelay protein LuxU [K10911]
BSQ33_13935: sigma-54-dependent Fis family transcriptional regulator [K10912]
BSQ33_07125: RNA chaperone Hfq [K03666]
BSQ33_10265: transcriptional regulator [K10917]
BSQ33_14040: LysR family transcriptional regulator [K10918]
BSQ33_12075: sigma-54-dependent Fis family transcriptional regulator [K20919]
BSQ33_03345: hypothetical protein [K00640; EC 2.3.1.30]
BSQ33_11960: serine acetyltransferase [K00640; EC 2.3.1.30]
BSQ33_10260: serine O-acetyltransferase [K00640; EC 2.3.1.30]
BSQ33_11915: undecaprenyl-phosphate glucose phosphotransferase [K03606; EC 2.7.8.31]
BSQ33_11920: sugar transporter [K20988]
BSQ33_11925: ATPase [K16554; EC 2.7.10.3]
BSQ33_11935: hypothetical protein [K20950]
BSQ33_07640: type II secretion system protein GspC [K02452]
BSQ33_07635: type II secretion system protein GspD [K02453]
BSQ33_07630: type II secretion system protein GspE [K02454; EC 7.4.2.8]
BSQ33_07625: type II secretion system protein GspF [K02455]
BSQ33_07620: type II secretion system protein GspG [K02456]
BSQ33_07615: type II secretion system protein GspH [K02457]
BSQ33_07610: type II secretion system protein GspI [K02458]
BSQ33_07605: type II secretion system protein GspJ [K02459]
BSQ33_07600: general secretion pathway protein GspK [K02460]
BSQ33_07595: type II secretion system protein GspL [K02461]
BSQ33_07590: hypothetical protein [K02462]
BSQ33_07585: hypothetical protein [K02463]
BSQ33_13765: transcriptional regulator [K10921]
BSQ33_13760: hypothetical protein [K10922]
BSQ33_14320: hypothetical protein [K10940]
BSQ33_11785: hypothetical protein [K08720]
BSQ33_03205: hypothetical protein [K08720]
BSQ33_11585: LuxR family transcriptional regulator [K10913]
BSQ33_18790: hemagglutinin [K08604; EC 3.4.24.25]
BSQ33_11360: two-component sensor histidine kinase BarA [K07678; EC 2.7.13.3]
BSQ33_00160: two-component system response regulator UvrY [K07689]
BSQ33_05535: carbon storage regulator [K03563]
BSQ33_13680: PTS glucose transporter subunit IIA [K02777; EC 2.7.1.-]
BSQ33_14250: PTS glucose transporter subunit IIBC [K02779; EC 2.7.1.199]
BSQ33_08245: adenylate cyclase [K05851; EC 4.6.1.1]
BSQ33_10500: transcriptional regulator Crp [K10914]
BSQ33_07435: Fis family transcriptional regulator [K03557]
BSQ33_02845: hypothetical protein [K20955; EC 2.7.7.65]
BSQ33_16635: hypothetical protein [K20962; EC 3.1.4.52]
BSQ33_08155: histidine kinase [K07181; EC 3.1.4.52]
BSQ33_11890: c-di-GMP phosphodiesterase [K20965; EC 3.1.4.52]
BSQ33_12250: diguanylate phosphodiesterase [K20966; EC 3.1.4.52]
BSQ33_04125: sigma-54-dependent Fis family transcriptional regulator [K10941]
BSQ33_10910: RNA polymerase factor sigma-54 [K03092]
BSQ33_05680: RNA polymerase sigma factor RpoS [K03087]
BSQ33_04120: PAS domain-containing sensor histidine kinase [K10942; EC 2.7.13.3]
BSQ33_04115: sigma-54-dependent Fis family transcriptional regulator [K10943]
BSQ33_03820: RNA polymerase sigma factor FliA [K02405]
